# Histidine metabolism - Aminipila butyrica
KEGG pathway abut00340
Organism: Aminipila butyrica (Prokaryotes > Bacteria > Clostridia > Aminipila)
Genes are placed on KEGG's reference pathway by orthology. The organism may not use every step.
Class: Metabolism > Amino acid metabolism

Histidine biosynthesis, PRPP => histidine (module M00026, complete in this genome)
(1) 5-Phospho-alpha-D-ribose 1-diphosphate <=> 1-(5-Phospho-D-ribosyl)-ATP. 1-(5-Phospho-D-ribosyl)-ATP + Diphosphate <=> ATP + 5-Phospho-alpha-D-ribose 1-diphosphate (R01071, EC 2.4.2.17). Catalysed by ATP phosphoribosyltransferase: Ami103574_12265.
(2) 1-(5-Phospho-D-ribosyl)-ATP => Phosphoribosyl-AMP. 1-(5-Phospho-D-ribosyl)-ATP + H2O <=> Phosphoribosyl-AMP + Diphosphate (R04035, EC 3.6.1.31). Catalysed by phosphoribosyl-AMP cyclohydrolase / phosphoribosyl-ATP pyrophosphohydrolase: Ami103574_12300.
(3) Phosphoribosyl-AMP => 5-(5-Phospho-D-ribosylaminoformimino)-1-(5-phosphoribosyl)-imidazole-4-carboxamide. Phosphoribosyl-AMP + H2O <=> 5-(5-Phospho-D-ribosylaminoformimino)-1-(5-phosphoribosyl)-imidazole-4-carboxamide (R04037, EC 3.5.4.19). Catalysed by phosphoribosyl-AMP cyclohydrolase / phosphoribosyl-ATP pyrophosphohydrolase: Ami103574_12300.
(4) 5-(5-Phospho-D-ribosylaminoformimino)-1-(5-phosphoribosyl)-imidazole-4-carboxamide <=> N-(5'-Phospho-D-1'-ribulosylformimino)-5-amino-1-(5''-phospho-D-ribosyl)-4-imidazolecarboxamide (R04640, EC 5.3.1.16). Catalysed by phosphoribosylformimino-5-aminoimidazole carboxamide ribotide isomerase: hisA (Ami103574_12290).
(5) N-(5'-Phospho-D-1'-ribulosylformimino)-5-amino-1-(5''-phospho-D-ribosyl)-4-imidazolecarboxamide => D-erythro-1-(Imidazol-4-yl)glycerol 3-phosphate. N-(5'-Phospho-D-1'-ribulosylformimino)-5-amino-1-(5''-phospho-D-ribosyl)-4-imidazolecarboxamide + L-Glutamine <=> D-erythro-1-(Imidazol-4-yl)glycerol 3-phosphate + 1-(5'-Phosphoribosyl)-5-amino-4-imidazolecarboxamide + L-Glutamate (R04558, EC 4.3.2.10). Catalysed by imidazole glycerol-phosphate synthase subunit HisF: hisF (Ami103574_12295); imidazole glycerol-phosphate synthase subunit HisH: hisH (Ami103574_12285).
(6) D-erythro-1-(Imidazol-4-yl)glycerol 3-phosphate => 3-(Imidazol-4-yl)-2-oxopropyl phosphate. D-erythro-1-(Imidazol-4-yl)glycerol 3-phosphate <=> 3-(Imidazol-4-yl)-2-oxopropyl phosphate + H2O (R03457, EC 4.2.1.19). Catalysed by imidazoleglycerol-phosphate dehydratase: hisB (Ami103574_12280).
(7) 3-(Imidazol-4-yl)-2-oxopropyl phosphate <=> L-Histidinol phosphate. L-Histidinol phosphate + 2-Oxoglutarate <=> 3-(Imidazol-4-yl)-2-oxopropyl phosphate + L-Glutamate (R03243, EC 2.6.1.9). Catalysed by histidinol-phosphate aminotransferase: Ami103574_01780, Ami103574_12275.
(8) L-Histidinol phosphate => L-Histidinol. L-Histidinol phosphate + H2O <=> L-Histidinol + Orthophosphate (R03013, EC 3.1.3.15). Catalysed by histidinol-phosphatase (PHP family): Ami103574_09050.
(9) L-Histidinol => L-Histidinal. L-Histidinol + NAD+ <=> L-Histidinal + NADH + H+ (R03012, EC 1.1.1.23). Catalysed by histidinol dehydrogenase: hisD (Ami103574_12270).
(10) L-Histidinal => L-Histidine. L-Histidinal + H2O + NAD+ <=> L-Histidine + NADH + H+ (R01163, EC 1.1.1.23). Catalysed by histidinol dehydrogenase: hisD.

Histidine degradation, histidine => N-formiminoglutamate => glutamate (module M00045, complete in this genome)
(1) L-Histidine => Urocanate. L-Histidine <=> Urocanate + Ammonia (R01168, EC 4.3.1.3). Catalysed by histidine ammonia-lyase: hutH (Ami103574_01575).
(2) Urocanate => 4-Imidazolone-5-propanoate. 4-Imidazolone-5-propanoate <=> Urocanate + H2O (R02914, EC 4.2.1.49). Catalysed by urocanate hydratase: Ami103574_01580.
(3) 4-Imidazolone-5-propanoate => N-Formimino-L-glutamate. 4-Imidazolone-5-propanoate + H2O <=> N-Formimino-L-glutamate (R02288, EC 3.5.2.7). Catalysed by imidazolonepropionase: Ami103574_01585.
(4) N-Formimino-L-glutamate => N-Formyl-L-glutamate. Reaction R02286. No gene is listed for this step.
(5) N-Formyl-L-glutamate => L-Glutamate. Reaction R00525. No gene is listed for this step.
  Alternative to steps 4-5: N-Formimino-L-glutamate <=> L-Glutamate. 5-Formiminotetrahydrofolate + L-Glutamate <=> Tetrahydrofolate + N-Formimino-L-glutamate (R02287, EC 2.1.2.5). Catalysed by glutamate formiminotransferase / 5-formyltetrahydrofolate cyclo-ligase: ftcD (Ami103574_01595).

Further reactions
  Imidazole-4-acetaldehyde => Imidazole-4-acetate. Imidazole-4-acetaldehyde + NAD+ + H2O <=> Imidazole-4-acetate + NADH + H+ (R04065, EC 1.2.1.3). Catalysed by aldehyde dehydrogenase (NAD+): Ami103574_10630.

Modules complete in this genome
  Histidine biosynthesis, PRPP => histidine (M00026)
  Histidine degradation, histidine => N-formiminoglutamate => glutamate (M00045)
